One subsystem of AGORA2 Cardiobacterium valvarum F0432, a genome-scale metabolic model of Cardiobacterium valvarum F0432, version 2.01: 16 reactions and 13 genes.

1. Methyltransferase, EC 2.1.1.-
   5 Methyltetrahydropteroyltri L glutamate + S-Adenosyl-L-homocysteine + H+ ⇌ S-Adenosyl-L-methionine + Tetrahydropteroyltri L glutamate  (cytosol)
   Genes: HMPREF9080_RS05310

2. S-adenosylhomocysteine nucleosidase reversible, EC 3.2.2.9
   S-Adenosyl-L-homocysteine + H2O ⇌ Adenine + S-Ribosyl-L-homocysteine  (cytosol)
   Genes: HMPREF9080_RS07575 and HMPREF9080_RS07575

3. S-ribosylhomocysteine cleavage enzyme, EC 4.4.1.21
   S-Ribosyl-L-homocysteine → 4,5-dihydroxy-2,3-pentanedione + L-homocysteine  (cytosol)
   Genes: HMPREF9080_RS09370

4. O-Acetyl-L-homoserine acetate-lyase, EC 2.5.1.49
   O-Acetyl-L-homoserine + Reduced thioredoxin + thiosulfate(2-) ⇌ Acetate + H+ + L-homocysteine + Sulfite + Oxidized thioredoxin  (cytosol)
   Genes: HMPREF9080_RS08295 or HMPREF9080_RS09505

5. cysteine synthase (Thiosulfate), EC 2.5.1.47
   O-Acetyl-L-serine + Reduced thioredoxin + thiosulfate(2-) ⇌ Acetate + L-cysteine + H+ + Sulfite + Oxidized thioredoxin  (cytosol)
   Genes: HMPREF9080_RS01785

6. L-methionine-S-oxide reductase, reversible, EC 1.8.4.13, 1.8.4.14
   L-Methionine Sulfoxide + Reduced thioredoxin ⇌ H2O + L-methionine + Oxidized thioredoxin  (cytosol)
   Genes: HMPREF9080_RS06410

7. Methionine Adenosyltransferase, EC 2.5.1.6
   ATP + H2O + L-methionine → S-Adenosyl-L-methionine + phosphate + Diphosphate  (cytosol)
   Genes: HMPREF9080_RS01445

8. 5 methyltetrahydropteroyltriglutamate homocysteine S methyltransferase, EC 2.1.1.14
   5 Methyltetrahydropteroyltri L glutamate + L-homocysteine → L-methionine + Tetrahydropteroyltri L glutamate  (cytosol)
   Genes: HMPREF9080_RS05310

9. cystathionine b-lyase, EC 4.4.1.8
   L-cystathionine + H2O → L-homocysteine + Ammonium + Pyruvate  (cytosol)
   Genes: HMPREF9080_RS07810

10. homoserine O-trans-acetylase, EC 2.3.1.31
   Acetyl-CoA + L-homoserine ⇌ O-Acetyl-L-homoserine + CoA  (cytosol)
   Genes: HMPREF9080_RS09160

11. O-acetylhomoserine (thiol)-lyase, EC 2.5.1.49
   O-Acetyl-L-homoserine + Hydrogen sulfide → Acetate + H+ + L-homocysteine  (cytosol)
   Genes: HMPREF9080_RS09505 or HMPREF9080_RS08295

12. homoserine O-succinyltransferase, EC 2.3.1.46
   L-homoserine + Succinyl-CoA → CoA + O-Succinyl-L-homoserine  (cytosol)
   Genes: HMPREF9080_RS08415

13. O-succinylhomoserine lyase (H2S), irreversible, EC 4.2.99.9
   Hydrogen sulfide + O-Succinyl-L-homoserine → H+ + L-homocysteine + Succinate  (cytosol)
   Genes: HMPREF9080_RS08295 or HMPREF9080_RS09505

14. Serine acetyltransferase (EC 2.3.1.30)
   Acetyl-CoA + L-serine → O-Acetyl-L-serine + CoA  (cytosol)
   Genes: HMPREF9080_RS02455

15. cysteine synthase, EC 2.5.1.47
   O-Acetyl-L-serine + Hydrogen sulfide → Acetate + L-cysteine + H+  (cytosol)
   Genes: HMPREF9080_RS01785

16. L-Serine Ammonia-Lyase Ec:4.3.1.17
   L-serine → Ammonium + Pyruvate  (cytosol)
   Genes: HMPREF9080_RS01625 and HMPREF9080_RS01625

Genes: HMPREF9080_RS05310, HMPREF9080_RS07575, HMPREF9080_RS09505, HMPREF9080_RS08295, HMPREF9080_RS01785, HMPREF9080_RS07810, HMPREF9080_RS09160, HMPREF9080_RS08415, HMPREF9080_RS01445, HMPREF9080_RS06410, HMPREF9080_RS09370, HMPREF9080_RS02455, HMPREF9080_RS01625

Subsystem: Methionine and cysteine metabolism